LCMT1
Organism: Homo sapiens

Predicted complexes listed under this subunit:
- LCMT1, BOLA1 [hu.MAP]
- DND1, LCMT1 [hu.MAP3]
- TGDS, LCMT1 [hu.MAP3]
- TGDS, GPD1, LCMT1 [hu.MAP3]
- TGDS, GPD1, DND1, LCMT1 [hu.MAP3]